A KEGG organism pathway
Organism: Aquincola tertiaricarbonis (Prokaryotes > Bacteria > Betaproteobacteria > Aquincola)
The steps and any description are KEGG's general ones. This genome's genes are matched to them by orthology.

Reaction sequence 1 (genes listed for only part of it)
Step 1: D-Erythrose 4-phosphate <=> 4-Phospho-D-erythronate. Reaction R01825. No gene is listed for this step.
Step 2: 4-Phospho-D-erythronate <=> 2-Oxo-3-hydroxy-4-phosphobutanoate. Reaction R04210. No gene is listed for this step.
Step 3: 2-Oxo-3-hydroxy-4-phosphobutanoate <=> O-Phospho-4-hydroxy-L-threonine. O-Phospho-4-hydroxy-L-threonine + 2-Oxoglutarate <=> 2-Oxo-3-hydroxy-4-phosphobutanoate + L-Glutamate (R05085, EC 2.6.1.52). Catalysed by phosphoserine aminotransferase: serC (MW290_21115).
Step 4: O-Phospho-4-hydroxy-L-threonine => 2-Amino-3-oxo-4-phosphonooxybutyrate. O-Phospho-4-hydroxy-L-threonine + NAD+ <=> 2-Amino-3-oxo-4-phosphonooxybutyrate + NADH + H+ (R05681, EC 1.1.1.262). Catalysed by 4-hydroxythreonine-4-phosphate dehydrogenase: MW290_26300, pdxA (MW290_28715).
Step 5: 2-Amino-3-oxo-4-phosphonooxybutyrate => 3-Amino-2-oxopropyl phosphate. 2-Amino-3-oxo-4-phosphonooxybutyrate <=> 3-Amino-2-oxopropyl phosphate + CO2 (R07406, EC 1.1.1.262). Catalysed by 4-hydroxythreonine-4-phosphate dehydrogenase: MW290_26300, pdxA.
Step 6: 3-Amino-2-oxopropyl phosphate => Pyridoxine phosphate. 3-Amino-2-oxopropyl phosphate + 1-Deoxy-D-xylulose 5-phosphate <=> Pyridoxine phosphate + Orthophosphate + 2 H2O (R05838, EC 2.6.99.2). Catalysed by pyridoxine 5-phosphate synthase: MW290_27145.
Step 7: Pyridoxine phosphate => Pyridoxal phosphate. Pyridoxine phosphate + Oxygen <=> Hydrogen peroxide + Pyridoxal phosphate (R00278, EC 1.4.3.5). Catalysed by pyridoxamine 5'-phosphate oxidase: pdxH (MW290_08970), MW290_27460.

Further reactions
* O-Phospho-4-hydroxy-L-threonine => 4-Hydroxy-L-threonine. O-Phospho-4-hydroxy-L-threonine + H2O <=> 4-Hydroxy-L-threonine + Orthophosphate (R05086, EC 4.2.3.1). Catalysed by threonine synthase: thrC (MW290_24920).
* Pyridoxine <=> Pyridoxal. Pyridoxine + Oxygen <=> Pyridoxal + Hydrogen peroxide (R01711, EC 1.4.3.5). Catalysed by pyridoxamine 5'-phosphate oxidase: pdxH, MW290_27460.
* Pyridoxamine phosphate => Pyridoxal phosphate. Pyridoxamine phosphate + H2O + Oxygen <=> Pyridoxal phosphate + Ammonia + Hydrogen peroxide (R00277, EC 1.4.3.5). Catalysed by pyridoxamine 5'-phosphate oxidase: pdxH, MW290_27460.
* Pyridoxamine <=> Pyridoxal. Pyridoxamine + H2O + Oxygen <=> Pyridoxal + Ammonia + Hydrogen peroxide (R01710, EC 1.4.3.5). Catalysed by pyridoxamine 5'-phosphate oxidase: pdxH, MW290_27460.

The pathway described above: Vitamin B6 metabolism - Aquincola tertiaricarbonis
KEGG pathway ater00750
Class: Metabolism > Metabolism of cofactors and vitamins
